Glyoxylate and dicarboxylate metabolism - Adhaeribacter swui
KEGG pathway aswu00630
Organism: Adhaeribacter swui (Prokaryotes > Bacteria > Bacteroidota > Adhaeribacter)
Projected from a reference pathway through KEGG orthologs, so not all of it need apply to this organism.
Class: Metabolism > Carbohydrate metabolism

Glyoxylate cycle (module M00012, partly present)
(1) Acetyl-CoA + Oxaloacetate <=> Citrate. Citrate + CoA <=> Acetyl-CoA + H2O + Oxaloacetate (R00351, EC 2.3.3.1). Catalysed by citrate synthase: HUW51_23235.
(2) Citrate <=> cis-Aconitate. Citrate <=> cis-Aconitate + H2O (R01325, EC 4.2.1.3). Catalysed by aconitate hydratase: HUW51_01295.
(3) cis-Aconitate <=> Isocitrate. Isocitrate <=> cis-Aconitate + H2O (R01900, EC 4.2.1.3). Catalysed by aconitate hydratase: HUW51_01295.
(4) Isocitrate => Glyoxylate. Reaction R00479. No gene is listed for this step.
(5) Acetyl-CoA + Glyoxylate => (S)-Malate. Reaction R00472 or R00473 then R10612. No gene is listed for this step.
(6) (S)-Malate <=> Oxaloacetate. (S)-Malate + NAD+ <=> Oxaloacetate + NADH + H+ (R00342, EC 1.1.1.37). Catalysed by malate dehydrogenase: mdh (HUW51_06375).

Propanoyl-CoA metabolism, propanoyl-CoA => succinyl-CoA (module M00741, partly present)
(1) Propanoyl-CoA => (S)-Methylmalonyl-CoA. ATP + Propanoyl-CoA + HCO3- <=> ADP + Orthophosphate + (S)-Methylmalonyl-CoA (R01859, EC 6.4.1.3). Catalysed by propionyl-CoA carboxylase beta subunit: HUW51_15600.
(2) (S)-Methylmalonyl-CoA => (R)-Methylmalonyl-CoA. (R)-Methylmalonyl-CoA <=> (S)-Methylmalonyl-CoA (R02765, EC 5.1.99.1). Catalysed by methylmalonyl-CoA/ethylmalonyl-CoA epimerase: mce (HUW51_19815).
(3) (R)-Methylmalonyl-CoA <=> Succinyl-CoA (R00833, EC 5.4.99.2). Catalysed by methylmalonyl-CoA mutase: HUW51_03835, scpA (HUW51_03845).

Further reactions
* Acetyl-CoA => Acetoacetyl-CoA. 2 Acetyl-CoA <=> CoA + Acetoacetyl-CoA (R00238, EC 2.3.1.9). Catalysed by acetyl-CoA C-acetyltransferase: HUW51_22925.
* (2S)-Ethylmalonyl-CoA <=> (2R)-Ethylmalonyl-CoA (R09979, EC 5.1.99.1). Catalysed by methylmalonyl-CoA/ethylmalonyl-CoA epimerase: mce.
* Hydrogen peroxide => Oxygen. 2 Hydrogen peroxide <=> Oxygen + 2 H2O (R00009, EC 1.11.1.6). Catalysed by catalase: HUW51_05475, HUW51_07560.
* Glycine => L-Serine. 5,10-Methylenetetrahydrofolate + Glycine + H2O <=> Tetrahydrofolate + L-Serine (R00945, EC 2.1.2.1). Catalysed by glycine hydroxymethyltransferase: HUW51_07625.
* Glycine => Ammonia. Glycine + Tetrahydrofolate + NAD+ <=> 5,10-Methylenetetrahydrofolate + Ammonia + CO2 + NADH + H+ (R01221, EC 1.4.1.27). Catalysed by glycine cleavage system P protein (glycine dehydrogenase): gcvP (HUW51_24410); dihydrolipoyl dehydrogenase: lpdA (HUW51_02295), lpdA (HUW51_12785); glycine cleavage system T protein (aminomethyltransferase): gcvT (HUW51_19980); glycine cleavage system H protein: gcvH (HUW51_02835).
* L-Glutamate => L-Glutamine. ATP + L-Glutamate + Ammonia <=> ADP + Orthophosphate + L-Glutamine (R00253, EC 6.3.1.2). Catalysed by glutamine synthetase: HUW51_21825.
* Hydroxypyruvate <=> 2-Hydroxy-3-oxopropanoate (R01394, EC 5.3.1.22). Catalysed by hydroxypyruvate isomerase: HUW51_06825, HUW51_12920.
* D-Glycerate => 2-Phospho-D-glycerate. D-Glycerate + ATP <=> 2-Phospho-D-glycerate + ADP (R08572, EC 2.7.1.165). Catalysed by glycerate 2-kinase: HUW51_23180.
* Acetate => Acetyl-CoA. ATP + Acetate + CoA <=> AMP + Diphosphate + Acetyl-CoA (R00235, EC 6.2.1.1). Catalysed by acetyl-CoA synthetase: acs (HUW51_19920).
* 4-Hydroxy-2-oxoglutarate <=> Pyruvate + Glyoxylate (R00470, EC 4.1.3.42). Catalysed by 2-dehydro-3-deoxyphosphogluconate aldolase / (4S)-4-hydroxy-2-oxoglutarate aldolase: HUW51_08755, HUW51_10005.
* N-Formylderivatives => Formate. 10-Formyltetrahydrofolate + H2O <=> Formate + Tetrahydrofolate (R00944, EC 3.5.1.10). Catalysed by formyltetrahydrofolate deformylase: purU (HUW51_03485).

Compounds on the reference map, across all species
Oxygen; CO2; Ammonia; Pyruvate; Acetyl-CoA; L-Glutamate; 2-Oxoglutarate; Hydrogen peroxide; Acetate; Oxaloacetate; Glycine; Succinate; Glyoxylate; Formate; L-Glutamine; L-Serine; Succinyl-CoA; Propanoyl-CoA; Glycerone phosphate; Butanoyl-CoA; (S)-Malate; Citrate; Glycolate; Hydroxypyruvate; 3-Phospho-D-glycerate; Oxalate; D-Glycerate; Glycolaldehyde; Isocitrate; Oxalyl-CoA; Acetoacetyl-CoA; cis-Aconitate; meso-Tartaric acid; 2-Phospho-D-glycerate; (S)-Methylmalonyl-CoA; Formyl-CoA; Crotonoyl-CoA; Pentanoyl-CoA; (R,R)-Tartaric acid; Dihydroxyfumarate; 2-Phosphoglycolate; 4-Hydroxy-2-oxoglutarate; 2-Hydroxy-3-oxopropanoate; D-Ribulose 1,5-bisphosphate; (R)-Methylmalonyl-CoA; Ethylene glycol; Mesaconate; 3-Ethylmalate; 3-Oxalomalate; 3-Propylmalate; Formyl phosphate; 2-Hydroxy-3-oxoadipate; 2-Hydroxy-3-oxosuccinate; trans-2,3-Epoxysuccinate; (R)-3-Hydroxybutanoyl-CoA; L-threo-3-Methylaspartate; L-Malyl-CoA; L-erythro-3-Methylmalyl-CoA; 2-Methylfumaryl-CoA; N-Formylderivatives; (2S)-Ethylmalonyl-CoA; (2S)-Methylsuccinyl-CoA; (2R)-Ethylmalonyl-CoA; D-Ribulose 1-phosphate

Modules complete in this genome
* Glycine cleavage system (M00621)

Related pathways
* Glycolysis / Gluconeogenesis; Citrate cycle (TCA cycle); Pentose phosphate pathway; Ascorbate and aldarate metabolism; Fatty acid degradation; Purine metabolism; Alanine, aspartate and glutamate metabolism; Glycine, serine and threonine metabolism; Pyruvate metabolism; Carbon fixation by Calvin cycle; Vitamin B6 metabolism; Nitrogen metabolism
